Glycerol degradation via glycerol kinase pathway in Pelagomonas calceolata

Class: Polyol metabolism. Proteins placed by automatic annotation (unreviewed entries).

Other members. Genes: PECAL_1P01190 (A0A8J2S597), PECAL_2P25310 (A0A8J2SN14), PECAL_5P01250 (A0A8J2SN17)
